# Redox homeostasis > glutathione-based redox regulation > glutathione biosynthesis > glutathione synthetase (GS)

Organism: Zoysia japonica ssp. nagirizaki
Source: MapMan bin assignment (PLAZA 5.0)

Genes assigned to this bin (3):
- Zjn_sc00038.1.g01200.1.am.mkhc
- Zjn_sc00048.1.g00650.1.sm.mkhc
- Zjn_sc00096.1.g01100.1.sm.mkhc

Identifier: 10.3.1.2
Parent bin: Redox homeostasis > glutathione-based redox regulation > glutathione biosynthesis
